Tetrahydrofolate interconversion in Bilophila wadsworthia 3_1_6

Class: One-carbon metabolism. Proteins placed by automatic annotation (unreviewed entries).

Member: glycine hydroxymethyltransferase (EC 2.1.2.1). Genes: glyA (HMPREF0179_01027, E5Y4B5)
  (6R)-5,10-methylene-5,6,7,8-tetrahydrofolate + glycine + H2O = (6S)-5,6,7,8-tetrahydrofolate + L-serine [RHEA:15481]
Member: methylenetetrahydrofolate reductase (NADH) (EC 1.5.1.54); methylenetetrahydrofolate reductase [NAD(P)H] (EC 1.5.1.20). Genes: HMPREF0179_00737 (E5Y3H6)
  (6S)-5-methyl-5,6,7,8-tetrahydrofolate + NAD(+) = (6R)-5,10-methylene-5,6,7,8-tetrahydrofolate + NADH + H(+) [RHEA:19821]
Member: formate--tetrahydrofolate ligase (EC 6.3.4.3). Genes: fhs (HMPREF0179_03013, E5Y9Z5)
  (6S)-5,6,7,8-tetrahydrofolate + formate + ATP = (6R)-10-formyltetrahydrofolate + ADP + phosphate [RHEA:20221]
Member: methenyltetrahydrofolate cyclohydrolase (EC 3.5.4.9); methylenetetrahydrofolate dehydrogenase (NADP(+)) (EC 1.5.1.5). Genes: folD (HMPREF0179_03015, E5Y9Z7)
  (6R)-5,10-methenyltetrahydrofolate + H2O = (6R)-10-formyltetrahydrofolate + H(+) [RHEA:23700]
  (6R)-5,10-methylene-5,6,7,8-tetrahydrofolate + NADP(+) = (6R)-5,10-methenyltetrahydrofolate + NADPH [RHEA:22812]
